A KEGG organism pathway
Organism: Erysipelotrichaceae bacterium I46 (Prokaryotes > Bacteria > other Bacillota > unclassified Erysipelotrichaceae)
Genes are placed on KEGG's reference pathway by orthology. The organism may not use every step.

Reactions
- Acetyl-CoA <=> Acetoacetyl-CoA. 2 Acetyl-CoA <=> CoA + Acetoacetyl-CoA (R00238, EC 2.3.1.9). Catalysed by acetyl-CoA C-acetyltransferase: A4V01_14705, A4V01_14710.
- Acetoacetyl-CoA <=> Acetoacetate. Acetoacetyl-CoA + Acetate <=> Acetoacetate + Acetyl-CoA (R01359, EC 2.8.3.8). Catalysed by acetate CoA-transferase: A4V01_00375.
- Pyruvate => Acetyl-CoA. Acetyl-CoA + Formate <=> CoA + Pyruvate (R00212, EC 2.3.1.54). Catalysed by formate C-acetyltransferase: A4V01_14865.
- Pyruvate => (S)-2-Acetolactate. (S)-2-Acetolactate + CO2 <=> 2 Pyruvate (R00226, EC 2.2.1.6). Catalysed by acetolactate synthase I/II/III large subunit: A4V01_00535, A4V01_10660; acetolactate synthase I/III small subunit: A4V01_00530, A4V01_10665.
- (R)-Acetoin <=> (R,R)-Butane-2,3-diol. (R,R)-Butane-2,3-diol + NAD+ <=> (R)-Acetoin + NADH + H+ (R02946, EC 1.1.1.4). Catalysed by (R,R)-butanediol dehydrogenase / meso-butanediol dehydrogenase / diacetyl reductase: A4V01_00615.
- Diacetyl => (R)-Acetoin. (R)-Acetoin + NAD+ <=> Diacetyl + NADH + H+ (R02855, EC 1.1.1.303). Catalysed by (R,R)-butanediol dehydrogenase / meso-butanediol dehydrogenase / diacetyl reductase: A4V01_00615.
- Pyruvate => Acetyl-CoA. 2 Reduced ferredoxin + Acetyl-CoA + CO2 + 2 H+ <=> 2 Oxidized ferredoxin + Pyruvate + CoA (R01196, EC 1.2.7.1). Catalysed by pyruvate-ferredoxin/flavodoxin oxidoreductase: A4V01_07955.
- Butanoyl-CoA => Crotonoyl-CoA. Butanoyl-CoA + FAD <=> FADH2 + Crotonoyl-CoA (R01175, EC 1.3.8.1). Catalysed by butyryl-CoA dehydrogenase: A4V01_14700.
- Butanoyl-CoA <=> Butanoic acid. Butanoyl-CoA + Acetate <=> Butanoic acid + Acetyl-CoA (R01179, EC 2.8.3.8). Catalysed by acetate CoA-transferase: A4V01_00375.
- Crotonoyl-CoA <=> (S)-3-Hydroxybutanoyl-CoA. (S)-3-Hydroxybutanoyl-CoA <=> Crotonoyl-CoA + H2O (R03026, EC 4.2.1.150). Catalysed by short-chain-enoyl-CoA hydratase: A4V01_14680.
- (S)-3-Hydroxybutanoyl-CoA <=> Acetoacetyl-CoA. (S)-3-Hydroxybutanoyl-CoA + NADP+ <=> Acetoacetyl-CoA + NADPH + H+ (R01976, EC 1.1.1.157). Catalysed by 3-hydroxybutyryl-CoA dehydrogenase: A4V01_14685.
- (R)-3-Hydroxybutanoyl-CoA <=> Crotonoyl-CoA. (R)-3-Hydroxybutanoyl-CoA <=> Crotonoyl-CoA + H2O (R03027, EC 4.2.1.55). Catalysed by 3-hydroxybutyryl-CoA dehydratase: A4V01_00370.
- 4-Hydroxybutanoic acid <=> Succinate semialdehyde. 4-Hydroxybutanoic acid + NAD+ <=> Succinate semialdehyde + NADH + H+ (R01644, EC 1.1.1.61). Catalysed by 4-hydroxybutyrate dehydrogenase: A4V01_08655.
- Butanal <=> 1-Butanol. Butanal + NADH + H+ <=> 1-Butanol + NAD+ (R03544, EC 1.1.1.-). Catalysed by butanol dehydrogenase: A4V01_05145.
- Butanal <=> 1-Butanol. Butanal + NADPH + H+ <=> 1-Butanol + NADP+ (R03545, EC 1.1.1.-). Catalysed by butanol dehydrogenase: A4V01_05145.
- meso-2,3-Butanediol <=> (S)-Acetoin. meso-2,3-Butanediol + NAD+ <=> (S)-Acetoin + NADH + H+ (R10504, EC 1.1.1.-). Catalysed by (R,R)-butanediol dehydrogenase / meso-butanediol dehydrogenase / diacetyl reductase: A4V01_00615.

Compounds on the reference map, across all species
Pyruvate; Acetyl-CoA; L-Glutamate; 2-Oxoglutarate; Succinate; Succinyl-CoA; Fumarate; Methanol; Butanoyl-CoA; Acetoacetate; Acetone; Succinate semialdehyde; Butanoic acid; Acetoacetyl-CoA; 4-Aminobutanoate; (S)-3-Hydroxy-3-methylglutaryl-CoA; (R)-Malate; Diacetyl; (R)-Acetoin; Crotonoyl-CoA; 4-Hydroxybutanoic acid; (R)-3-Hydroxybutanoate; (S)-3-Hydroxybutanoyl-CoA; Maleic acid; Butanal; (S)-Acetoin; Propan-2-ol; Vinylacetyl-CoA; Glutaconyl-1-CoA; Butanoylphosphate; 2-Hydroxyglutarate; (R,R)-Butane-2,3-diol; (S,S)-Butane-2,3-diol; 2-Hydroxyglutaryl-CoA; (R)-3-Hydroxybutanoyl-CoA; (R)-3-((R)-3-Hydroxybutanoyloxy)butanoate; (S)-2-Acetolactate; 1-Butanol; Poly-beta-hydroxybutyrate; 3-Butynoate; 3-Butyn-1-al; 3-Butyn-1-ol; 4-Hydroxybutyryl-CoA; Methyl acetate; meso-2,3-Butanediol; Propane; Butane

The pathway described above: Butanoate metabolism - Erysipelotrichaceae bacterium I46
KEGG pathway erb00650
Class: Metabolism > Carbohydrate metabolism

Related pathways
- Glycolysis / Gluconeogenesis; Citrate cycle (TCA cycle); Alanine, aspartate and glutamate metabolism; Arginine and proline metabolism; Pyruvate metabolism; Vitamin B6 metabolism
